Clusters of the STRING functional association network
Organism: Anopheles epiroticus

Mixed, incl. Neuralized, and DDE transposase sub-family: A0A182P6J3 (Uncharacterized protein); A0A182P771 (DDE Tnp4 domain-containing protein); A0A182PKJ5 (Uncharacterized protein); A0A182PQW8 (Uncharacterized protein); A0A182PT95 (RING-type domain-containing protein)
AP-type membrane coat adaptor complex, and Hyaluronidase: A0A182P566 (RAP domain-containing protein); A0A182P9A7 (Hyaluronidase); A0A182P9A8 (Hyaluronidase); A0A182PAB0 (AP-3 complex subunit beta); A0A182PCM5 (AP-1 complex subunit gamma); A0A182PCW6 (AP-1 complex subunit gamma); A0A182PH03 (MHD domain-containing protein); A0A182PI08 (AP-3 complex subunit delta); A0A182PQB7 (Clat_adaptor_s domain-containing protein); A0A182PRR8 (AP complex subunit beta); A0A182PTP9 (MHD domain-containing protein); A0A182PVC4 (AP complex subunit sigma)
Mixed, incl. Transmembrane Fragile-X-F protein , and Maintenance of protein localization in endoplasmic reticulum: A0A182P0Q4 (Uncharacterized protein); A0A182P662 (SUN domain-containing protein); A0A182PE05 (Uncharacterized protein); A0A182PIC6 (Uncharacterized protein); A0A182PK63 (PITH domain-containing protein); A0A182PL29 (Uncharacterized protein); A0A182PML6 (Uncharacterized protein); A0A182PN84 (Fmp27_GFWDK domain-containing protein); A0A182PPW1 (Uncharacterized protein); A0A182PR78 (Uncharacterized protein); A0A182PS40 (ARL2_Bind_BART domain-containing protein); A0A182PTK0 (Protein kinase domain-containing protein); A0A182PUM1 (ANK_REP_REGION domain-containing protein); A0A182PV88 (Uncharacterized protein); A0A182PW10 (CYCLIN domain-containing protein); A0A240PL17 (Jumping translocation breakpoint protein)
Transmembrane Fragile-X-F protein , and Lung seven transmembrane receptor: A0A182P0Q4 (Uncharacterized protein); A0A182PL29 (Uncharacterized protein); A0A182PR78 (Uncharacterized protein); A0A182PV88 (Uncharacterized protein); A0A240PL17 (Jumping translocation breakpoint protein)
AP-1 adaptor complex: A0A182PCM5 (AP-1 complex subunit gamma); A0A182PCW6 (AP-1 complex subunit gamma); A0A182PRR8 (AP complex subunit beta); A0A182PTP9 (MHD domain-containing protein); A0A182PVC4 (AP complex subunit sigma)
Mixed, incl. Maintenance of protein localization in endoplasmic reticulum, and BART domain: A0A182P662 (SUN domain-containing protein); A0A182PE05 (Uncharacterized protein); A0A182PIC6 (Uncharacterized protein); A0A182PML6 (Uncharacterized protein); A0A182PPW1 (Uncharacterized protein); A0A182PS40 (ARL2_Bind_BART domain-containing protein); A0A182PUM1 (ANK_REP_REGION domain-containing protein)
Mixed, incl. Mitochondrial carrier protein, and Apoptosis: A0A182NZC6 (Protein kinase domain-containing protein); A0A182NZV8 (Uncharacterized protein); A0A182P0B3 (Uncharacterized protein); A0A182P103 (Uncharacterized protein); A0A182P228 (Uncharacterized protein); A0A182P236 (Uncharacterized protein); A0A182P2B1 (Protein withered, carnitine O-palmitoyltransferase); A0A182P3C1 (Uncharacterized protein); A0A182P4B8 (UBA domain-containing protein); A0A182P501 (Uncharacterized protein); A0A182P7F9 (Rhomboid-like protein); A0A182P8A9 (Carn_acyltransf domain-containing protein); A0A182P8G5 (CIDE-N domain-containing protein); A0A182P8V2 (Uncharacterized protein); A0A182P9W1 (Uncharacterized protein); A0A182PA06 (THUMP domain-containing protein); A0A182PC77 (Uncharacterized protein); A0A182PC91 (Uncharacterized protein); A0A182PDF7 (Carn_acyltransf domain-containing protein); A0A182PDU5 (Uncharacterized protein); A0A182PE02 (Uncharacterized protein); A0A182PFJ8 (Uncharacterized protein); A0A182PFY5 (Uncharacterized protein); A0A182PFY6 (Uncharacterized protein); A0A182PFZ3 (CIDE-N domain-containing protein); A0A182PH31 (ELMO domain-containing protein); A0A182PHG4 (THAP-type domain-containing protein); A0A182PKN9 (Uncharacterized protein); A0A182PM90 (CIDE-N domain-containing protein); A0A182PNM4 (Uncharacterized protein); A0A182PT84 (Uncharacterized protein); A0A182PTW5 (Uncharacterized protein); A0A182PVQ7 (Uncharacterized protein)
Mitochondrial carrier protein, and Apoptosis: A0A182NZC6 (Protein kinase domain-containing protein); A0A182NZV8 (Uncharacterized protein); A0A182P103 (Uncharacterized protein); A0A182P228 (Uncharacterized protein); A0A182P236 (Uncharacterized protein); A0A182P2B1 (Protein withered, carnitine O-palmitoyltransferase); A0A182P3C1 (Uncharacterized protein); A0A182P501 (Uncharacterized protein); A0A182P7F9 (Rhomboid-like protein); A0A182P8A9 (Carn_acyltransf domain-containing protein); A0A182P8G5 (CIDE-N domain-containing protein); A0A182P8V2 (Uncharacterized protein); A0A182PC91 (Uncharacterized protein); A0A182PDF7 (Carn_acyltransf domain-containing protein); A0A182PDU5 (Uncharacterized protein); A0A182PE02 (Uncharacterized protein); A0A182PFJ8 (Uncharacterized protein); A0A182PFZ3 (CIDE-N domain-containing protein); A0A182PH31 (ELMO domain-containing protein); A0A182PM90 (CIDE-N domain-containing protein); A0A182PNM4 (Uncharacterized protein); A0A182PT84 (Uncharacterized protein); A0A182PTW5 (Uncharacterized protein)
Mixed, incl. Hatching, and Carnitine O-acyltransferase activity: A0A182NZC6 (Protein kinase domain-containing protein); A0A182NZV8 (Uncharacterized protein); A0A182P103 (Uncharacterized protein); A0A182P228 (Uncharacterized protein); A0A182P236 (Uncharacterized protein); A0A182P2B1 (Protein withered, carnitine O-palmitoyltransferase); A0A182P8A9 (Carn_acyltransf domain-containing protein); A0A182P8V2 (Uncharacterized protein); A0A182PDF7 (Carn_acyltransf domain-containing protein); A0A182PE02 (Uncharacterized protein); A0A182PNM4 (Uncharacterized protein); A0A182PT84 (Uncharacterized protein); A0A182PTW5 (Uncharacterized protein)
Mixed, incl. Carnitine O-acyltransferase activity, and Mitochondrial L-ornithine transmembrane transport: A0A182NZC6 (Protein kinase domain-containing protein); A0A182NZV8 (Uncharacterized protein); A0A182P103 (Uncharacterized protein); A0A182P2B1 (Protein withered, carnitine O-palmitoyltransferase); A0A182P8A9 (Carn_acyltransf domain-containing protein); A0A182PDF7 (Carn_acyltransf domain-containing protein); A0A182PNM4 (Uncharacterized protein)
Hatching, and Malate-aspartate shuttle: A0A182P228 (Uncharacterized protein); A0A182P8V2 (Uncharacterized protein); A0A182PE02 (Uncharacterized protein); A0A182PT84 (Uncharacterized protein); A0A182PTW5 (Uncharacterized protein)
Apoptosis, and Mitochondrial Uncoupling: A0A182P3C1 (Uncharacterized protein); A0A182P501 (Uncharacterized protein); A0A182P8G5 (CIDE-N domain-containing protein); A0A182PFJ8 (Uncharacterized protein); A0A182PFZ3 (CIDE-N domain-containing protein); A0A182PM90 (CIDE-N domain-containing protein)
Reduced folate carrier, and FAD transport: A0A182P0B3 (Uncharacterized protein); A0A182P9W1 (Uncharacterized protein); A0A182PA06 (THUMP domain-containing protein); A0A182PFY5 (Uncharacterized protein); A0A182PFY6 (Uncharacterized protein); A0A182PKN9 (Uncharacterized protein)
Mixed, incl. START domain, and TP53 Regulates Transcription of Genes Involved in Cytochrome C Release: A0A182P0Z1 (Uncharacterized protein); A0A182P0Z2 (Uncharacterized protein); A0A182P2D8 (Uncharacterized protein); A0A182P2G7 (Uncharacterized protein); A0A182P2J0 (Uncharacterized protein); A0A182P2J1 (D-aminoacyl-tRNA deacylase); A0A182P3Y4 (FYVE-type domain-containing protein); A0A182P499 (Uncharacterized protein); A0A182P4U1 (PRELI/MSF1 domain-containing protein); A0A182P5K4 (GLTP domain-containing protein); A0A182PAV3 (START domain-containing protein); A0A182PAV4 (START domain-containing protein); A0A182PD68 (Phosphatidate cytidylyltransferase, mitochondrial); A0A182PD69 (Uncharacterized protein); A0A182PDZ8 (FPL domain-containing protein); A0A182PF21 (Uncharacterized protein); A0A182PFR1 (Uncharacterized protein); A0A182PGD0 (SAM domain-containing protein); A0A182PHV1 (RING-type domain-containing protein); A0A182PMQ9 (Uncharacterized protein); A0A182PNZ1 (START domain-containing protein); A0A182PRN0 (PRELI/MSF1 domain-containing protein); A0A182PS50 (AA_TRNA_LIGASE_II_ALA domain-containing protein); A0A182PT42 (TYR_PHOSPHATASE_2 domain-containing protein); A0A182PT82 (UDENN domain-containing protein); A0A182PTP1 (Uncharacterized protein); A0A182PVA3 (Uncharacterized protein)
Mixed, incl. START domain, and TP53 Regulates Transcription of Genes Involved in Cytochrome C Release: A0A182P2D8 (Uncharacterized protein); A0A182P2G7 (Uncharacterized protein); A0A182P3Y4 (FYVE-type domain-containing protein); A0A182P499 (Uncharacterized protein); A0A182P4U1 (PRELI/MSF1 domain-containing protein); A0A182P5K4 (GLTP domain-containing protein); A0A182PAV3 (START domain-containing protein); A0A182PAV4 (START domain-containing protein); A0A182PD68 (Phosphatidate cytidylyltransferase, mitochondrial); A0A182PD69 (Uncharacterized protein); A0A182PDZ8 (FPL domain-containing protein); A0A182PF21 (Uncharacterized protein); A0A182PFR1 (Uncharacterized protein); A0A182PGD0 (SAM domain-containing protein); A0A182PHV1 (RING-type domain-containing protein); A0A182PMQ9 (Uncharacterized protein); A0A182PNZ1 (START domain-containing protein); A0A182PRN0 (PRELI/MSF1 domain-containing protein); A0A182PT42 (TYR_PHOSPHATASE_2 domain-containing protein); A0A182PTP1 (Uncharacterized protein); A0A182PVA3 (Uncharacterized protein)
Mixed, incl. START domain, and TP53 Regulates Transcription of Genes Involved in Cytochrome C Release: A0A182P2G7 (Uncharacterized protein); A0A182P4U1 (PRELI/MSF1 domain-containing protein); A0A182PAV3 (START domain-containing protein); A0A182PAV4 (START domain-containing protein); A0A182PD68 (Phosphatidate cytidylyltransferase, mitochondrial); A0A182PD69 (Uncharacterized protein); A0A182PF21 (Uncharacterized protein); A0A182PFR1 (Uncharacterized protein); A0A182PGD0 (SAM domain-containing protein); A0A182PMQ9 (Uncharacterized protein); A0A182PNZ1 (START domain-containing protein); A0A182PRN0 (PRELI/MSF1 domain-containing protein); A0A182PT42 (TYR_PHOSPHATASE_2 domain-containing protein)
START domain, and mRNA splice site selection: A0A182P2G7 (Uncharacterized protein); A0A182PAV3 (START domain-containing protein); A0A182PAV4 (START domain-containing protein); A0A182PMQ9 (Uncharacterized protein); A0A182PNZ1 (START domain-containing protein)
Slowmo/Ups family, and Cardiolipin biosynthetic process: A0A182P4U1 (PRELI/MSF1 domain-containing protein); A0A182PD68 (Phosphatidate cytidylyltransferase, mitochondrial); A0A182PD69 (Uncharacterized protein); A0A182PF21 (Uncharacterized protein); A0A182PRN0 (PRELI/MSF1 domain-containing protein); A0A182PT42 (TYR_PHOSPHATASE_2 domain-containing protein)
Mixed, incl. Endolysosome, and Protein kinase C mu-related: A0A182P499 (Uncharacterized protein); A0A182P5K4 (GLTP domain-containing protein); A0A182PDZ8 (FPL domain-containing protein); A0A182PHV1 (RING-type domain-containing protein); A0A182PTP1 (Uncharacterized protein); A0A182PVA3 (Uncharacterized protein)
Pheromone/general odorant binding protein, and Insect pheromone-binding family, A10/OS-D: A0A182P0A8 (Odorant-binding protein 6); A0A182P216 (Uncharacterized protein); A0A182P2F9 (Uncharacterized protein); A0A182P4H4 (Cytochrome P450 325F2); A0A182P4W4 (Uncharacterized protein); A0A182P4W6 (Uncharacterized protein); A0A182P640 (Uncharacterized protein); A0A182P6H4 (Uncharacterized protein); A0A182P6H5 (Uncharacterized protein); A0A182P6H6 (Uncharacterized protein); A0A182P6I4 (Uncharacterized protein); A0A182P8R7 (Uncharacterized protein); A0A182PD47 (Uncharacterized protein); A0A182PD48 (Uncharacterized protein); A0A182PD49 (Uncharacterized protein); A0A182PD50 (Uncharacterized protein); A0A182PER3 (Uncharacterized protein); A0A182PGI2 (Uncharacterized protein); A0A182PGL3 (PAM2 domain-containing protein); A0A182PJ41 (Uncharacterized protein); A0A182PJL4 (Uncharacterized protein); A0A182PKS1 (Odorant-binding protein 1); A0A182PLI9 (Uncharacterized protein); A0A182PLJ0 (Uncharacterized protein); A0A182PLS6 (Uncharacterized protein); A0A182PNK3 (Uncharacterized protein); A0A182PRI9 (Uncharacterized protein); A0A182PUH3 (Odorant-binding protein 4); A0A182PUT7 (Uncharacterized protein); A0A182PUT8 (Uncharacterized protein); A0A182PVE5 (BAR domain-containing protein); A0A240PKC3 (Uncharacterized protein); A0A240PKY0 (Odorant-binding protein 5); A0A240PNH4 (Uncharacterized protein)
Pheromone/general odorant binding protein: A0A182P0A8 (Odorant-binding protein 6); A0A182P2F9 (Uncharacterized protein); A0A182P4W4 (Uncharacterized protein); A0A182P4W6 (Uncharacterized protein); A0A182P640 (Uncharacterized protein); A0A182P6H4 (Uncharacterized protein); A0A182P6H5 (Uncharacterized protein); A0A182P6H6 (Uncharacterized protein); A0A182P6I4 (Uncharacterized protein); A0A182P8R7 (Uncharacterized protein); A0A182PD47 (Uncharacterized protein); A0A182PD49 (Uncharacterized protein); A0A182PD50 (Uncharacterized protein); A0A182PER3 (Uncharacterized protein); A0A182PJ41 (Uncharacterized protein); A0A182PJL4 (Uncharacterized protein); A0A182PKS1 (Odorant-binding protein 1); A0A182PLJ0 (Uncharacterized protein); A0A182PLS6 (Uncharacterized protein); A0A182PNK3 (Uncharacterized protein); A0A182PRI9 (Uncharacterized protein); A0A182PUT7 (Uncharacterized protein); A0A182PUT8 (Uncharacterized protein); A0A240PKC3 (Uncharacterized protein); A0A240PKY0 (Odorant-binding protein 5); A0A240PNH4 (Uncharacterized protein)
Insect pheromone/odorant binding protein domains., and PBP/GOBP family: A0A182P0A8 (Odorant-binding protein 6); A0A182P2F9 (Uncharacterized protein); A0A182P4W6 (Uncharacterized protein); A0A182P640 (Uncharacterized protein); A0A182P6H5 (Uncharacterized protein); A0A182P6H6 (Uncharacterized protein); A0A182P8R7 (Uncharacterized protein); A0A182PD49 (Uncharacterized protein); A0A182PD50 (Uncharacterized protein); A0A182PJ41 (Uncharacterized protein); A0A182PKS1 (Odorant-binding protein 1); A0A182PLJ0 (Uncharacterized protein); A0A182PLS6 (Uncharacterized protein); A0A182PRI9 (Uncharacterized protein); A0A182PUT7 (Uncharacterized protein); A0A240PKC3 (Uncharacterized protein); A0A240PKY0 (Odorant-binding protein 5); A0A240PNH4 (Uncharacterized protein)
Insect pheromone/odorant binding protein domains., and PBP/GOBP family: A0A182P0A8 (Odorant-binding protein 6); A0A182P2F9 (Uncharacterized protein); A0A182P640 (Uncharacterized protein); A0A182P6H5 (Uncharacterized protein); A0A182PD49 (Uncharacterized protein); A0A182PD50 (Uncharacterized protein); A0A182PJ41 (Uncharacterized protein); A0A182PKS1 (Odorant-binding protein 1); A0A182PLJ0 (Uncharacterized protein); A0A182PRI9 (Uncharacterized protein); A0A240PKC3 (Uncharacterized protein); A0A240PKY0 (Odorant-binding protein 5); A0A240PNH4 (Uncharacterized protein)
Insect pheromone/odorant binding protein domains., and PBP/GOBP family: A0A182P0A8 (Odorant-binding protein 6); A0A182P2F9 (Uncharacterized protein); A0A182P640 (Uncharacterized protein); A0A182PD50 (Uncharacterized protein); A0A182PJ41 (Uncharacterized protein); A0A182PRI9 (Uncharacterized protein); A0A240PKC3 (Uncharacterized protein); A0A240PNH4 (Uncharacterized protein)
PBP/GOBP family: A0A182P6H4 (Uncharacterized protein); A0A182P6I4 (Uncharacterized protein); A0A182PD47 (Uncharacterized protein); A0A182PER3 (Uncharacterized protein); A0A182PUT8 (Uncharacterized protein)
Mixed, incl. Ninjurin, and DM9 repeat: A0A182P102 (Uncharacterized protein); A0A182P2D4 (LysM domain-containing protein); A0A182P3B9 (Uncharacterized protein); A0A182P3C0 (Uncharacterized protein); A0A182P4Q6 (DUF953 domain-containing protein); A0A182P8T8 (Lipocln_cytosolic_FA-bd_dom domain-containing protein); A0A182P9A9 (Lipocln_cytosolic_FA-bd_dom domain-containing protein); A0A182P9B0 (Uncharacterized protein); A0A182PAG7 (DUF953 domain-containing protein); A0A182PAM6 (Uncharacterized protein); A0A182PEU1 (Uncharacterized protein); A0A182PF04 (Uncharacterized protein); A0A182PF55 (LysM domain-containing protein); A0A182PHT9 (Uncharacterized protein); A0A182PND6 (Uncharacterized protein); A0A182PQF7 (PH domain-containing protein); A0A182PRR3 (C3H1-type domain-containing protein); A0A182PRX9 (Uncharacterized protein); A0A182PSM8 (RNase_Zc3h12a domain-containing protein); A0A182PV18 (Uncharacterized protein); A0A182PVG7 (Lipocln_cytosolic_FA-bd_dom domain-containing protein); A0A182PVM5 (Alpha-carbonic anhydrase domain-containing protein); A0A240PL15 (Ninjurin a)
Mixed, incl. DM9 repeat, and Ninjurin: A0A182P102 (Uncharacterized protein); A0A182P2D4 (LysM domain-containing protein); A0A182P3B9 (Uncharacterized protein); A0A182P3C0 (Uncharacterized protein); A0A182P4Q6 (DUF953 domain-containing protein); A0A182PAG7 (DUF953 domain-containing protein); A0A182PAM6 (Uncharacterized protein); A0A182PEU1 (Uncharacterized protein); A0A182PF04 (Uncharacterized protein); A0A182PF55 (LysM domain-containing protein); A0A182PHT9 (Uncharacterized protein); A0A182PND6 (Uncharacterized protein); A0A182PQF7 (PH domain-containing protein); A0A182PRR3 (C3H1-type domain-containing protein); A0A182PRX9 (Uncharacterized protein); A0A182PSM8 (RNase_Zc3h12a domain-containing protein); A0A182PV18 (Uncharacterized protein); A0A182PVM5 (Alpha-carbonic anhydrase domain-containing protein)
Mixed, incl. Ninjurin, and LysM and putative peptidoglycan-binding domain-containing protein 1-4: A0A182P2D4 (LysM domain-containing protein); A0A182PAM6 (Uncharacterized protein); A0A182PF04 (Uncharacterized protein); A0A182PF55 (LysM domain-containing protein); A0A182PHT9 (Uncharacterized protein); A0A182PND6 (Uncharacterized protein); A0A182PQF7 (PH domain-containing protein); A0A182PRR3 (C3H1-type domain-containing protein); A0A182PRX9 (Uncharacterized protein); A0A182PSM8 (RNase_Zc3h12a domain-containing protein); A0A182PVM5 (Alpha-carbonic anhydrase domain-containing protein)
LysM and putative peptidoglycan-binding domain-containing protein 1-4, and Necrotic cell death: A0A182P2D4 (LysM domain-containing protein); A0A182PF04 (Uncharacterized protein); A0A182PF55 (LysM domain-containing protein); A0A182PHT9 (Uncharacterized protein); A0A182PVM5 (Alpha-carbonic anhydrase domain-containing protein)
DM9 repeat, and Thioredoxin domain-containing protein 17-like: A0A182P102 (Uncharacterized protein); A0A182P3B9 (Uncharacterized protein); A0A182P3C0 (Uncharacterized protein); A0A182P4Q6 (DUF953 domain-containing protein); A0A182PAG7 (DUF953 domain-containing protein)
Lipocalin family conserved site, and Necrotic cell death: A0A182P8T8 (Lipocln_cytosolic_FA-bd_dom domain-containing protein); A0A182P9A9 (Lipocln_cytosolic_FA-bd_dom domain-containing protein); A0A182P9B0 (Uncharacterized protein); A0A182PVG7 (Lipocln_cytosolic_FA-bd_dom domain-containing protein); A0A240PL15 (Ninjurin a)
Mixed, incl. Clarin, and Glycosyltransferase family 92: A0A182P153 (Uncharacterized protein); A0A182P3T4 (TIL domain-containing protein); A0A182P4G6 (Glycosyltransferase family 92 protein); A0A182P940 (Uncharacterized protein); A0A182PC68 (GpcrRhopsn4 domain-containing protein); A0A182PCZ3 (FSA_C domain-containing protein); A0A182PF36 (Uncharacterized protein); A0A182PGD3 (Uncharacterized protein); A0A182PIA1 (Uncharacterized protein); A0A182PIZ1 (Uncharacterized protein); A0A182PJJ6 (Uncharacterized protein); A0A182PKX3 (Uncharacterized protein); A0A182PRC8 (Uncharacterized protein); A0A182PS46 (Uncharacterized protein); A0A182PSR3 (Uncharacterized protein); A0A182PST1 (Uncharacterized protein); A0A182PT44 (SRA1 domain-containing protein); A0A182PTC4 (Uncharacterized protein); A0A182PV96 (Uncharacterized protein)
Mixed, incl. Glycosyltransferase family 92, and Intimal thickness related receptor, IRP: A0A182P153 (Uncharacterized protein); A0A182P3T4 (TIL domain-containing protein); A0A182P4G6 (Glycosyltransferase family 92 protein); A0A182P940 (Uncharacterized protein); A0A182PC68 (GpcrRhopsn4 domain-containing protein); A0A182PCZ3 (FSA_C domain-containing protein); A0A182PGD3 (Uncharacterized protein); A0A182PIA1 (Uncharacterized protein); A0A182PRC8 (Uncharacterized protein); A0A182PS46 (Uncharacterized protein); A0A182PSR3 (Uncharacterized protein); A0A182PT44 (SRA1 domain-containing protein); A0A182PTC4 (Uncharacterized protein)
Mixed, incl. Glycosyltransferase family 92, and Intimal thickness related receptor, IRP: A0A182P153 (Uncharacterized protein); A0A182P4G6 (Glycosyltransferase family 92 protein); A0A182P940 (Uncharacterized protein); A0A182PC68 (GpcrRhopsn4 domain-containing protein); A0A182PCZ3 (FSA_C domain-containing protein); A0A182PTC4 (Uncharacterized protein)
Mixed, incl. Regulation of myoblast differentiation, and Trypsin Inhibitor-like, cysteine rich domain: A0A182P3T4 (TIL domain-containing protein); A0A182PGD3 (Uncharacterized protein); A0A182PS46 (Uncharacterized protein); A0A182PSR3 (Uncharacterized protein); A0A182PT44 (SRA1 domain-containing protein)
Mixed, incl. Clarin, and Otopetrin: A0A182PF36 (Uncharacterized protein); A0A182PIZ1 (Uncharacterized protein); A0A182PJJ6 (Uncharacterized protein); A0A182PKX3 (Uncharacterized protein); A0A182PST1 (Uncharacterized protein); A0A182PV96 (Uncharacterized protein)
Mixed, incl. Protein tyrosine/serine/threonine phosphatase activity, and RPEL repeat: A0A182NZY2 (Uncharacterized protein); A0A182P1S6 (Uncharacterized protein); A0A182P1S7 (Uncharacterized protein); A0A182P3F2 (Uncharacterized protein); A0A182P8I9 (Uncharacterized protein); A0A182PBM2 (Uncharacterized protein); A0A182PBM3 (Rhodanese domain-containing protein); A0A182PEP1 (Uncharacterized protein); A0A182PF96 (Dual specificity protein phosphatase); A0A182PFX0 (Uncharacterized protein); A0A182PH14 (SAP domain-containing protein); A0A182PM38 (Uncharacterized protein); A0A182PNB8 (Uncharacterized protein); A0A182PV81 (Uncharacterized protein)
Mostly uncharacterized, incl. Reactions specific to the complex N-glycan synthesis pathway, and TatD related DNase: A0A182NZG1 (Uncharacterized protein); A0A182P0Q8 (Uncharacterized protein); A0A182P398 (Uncharacterized protein); A0A182P3K1 (Uncharacterized protein); A0A182P406 (Nudix hydrolase domain-containing protein); A0A182P541 (Endo/exonuclease/phosphatase domain-containing protein); A0A182P5A3 (Uncharacterized protein); A0A182P5J5 (Uncharacterized protein); A0A182P781 (Uncharacterized protein); A0A182P8T7 (Cytochrome b561 domain-containing protein); A0A182P9Y4 (Uncharacterized protein); A0A182PA72 (Nudix hydrolase domain-containing protein); A0A182PBG9 (SERTA domain-containing protein); A0A182PC10 (SWIM-type domain-containing protein); A0A182PED3 (Uncharacterized protein); A0A182PG01 (Uncharacterized protein); A0A182PG02 (BAH domain-containing protein); A0A182PG64 (Uncharacterized protein); A0A182PHK2 (PDZ domain-containing protein); A0A182PI51 (Uncharacterized protein); A0A182PI52 (IRF-2BP1_2 domain-containing protein); A0A182PIC0 (Uncharacterized protein); A0A182PIC1 (Uncharacterized protein); A0A182PJN5 (Uncharacterized protein); A0A182PK46 (Uncharacterized protein); A0A182PTE2 (Uncharacterized protein); A0A182PTX1 (RRM domain-containing protein); A0A182PU20 (Uncharacterized protein); A0A182PUF9 (Ras-associating domain-containing protein); A0A182PUK6 (Uncharacterized protein); A0A182PVQ2 (SWIM-type domain-containing protein); A0A182PVY7 (Uncharacterized protein); A0A182PW08 (Uncharacterized protein); A0A182PWJ6 (Uncharacterized protein)
Mixed, incl. TatD related DNase, and Chromatin silencing complex: A0A182P541 (Endo/exonuclease/phosphatase domain-containing protein); A0A182P5J5 (Uncharacterized protein); A0A182P781 (Uncharacterized protein); A0A182P8T7 (Cytochrome b561 domain-containing protein); A0A182P9Y4 (Uncharacterized protein); A0A182PG01 (Uncharacterized protein); A0A182PG02 (BAH domain-containing protein); A0A182PG64 (Uncharacterized protein); A0A182PI51 (Uncharacterized protein); A0A182PI52 (IRF-2BP1_2 domain-containing protein); A0A182PJN5 (Uncharacterized protein); A0A182PTX1 (RRM domain-containing protein); A0A182PU20 (Uncharacterized protein); A0A182PUK6 (Uncharacterized protein); A0A182PW08 (Uncharacterized protein)
Mixed, incl. TatD related DNase, and Pseudouridylate synthase activity: A0A182P781 (Uncharacterized protein); A0A182PG64 (Uncharacterized protein); A0A182PI51 (Uncharacterized protein); A0A182PI52 (IRF-2BP1_2 domain-containing protein); A0A182PJN5 (Uncharacterized protein); A0A182PTX1 (RRM domain-containing protein)
